Sulfide oxidation to sulfate

Organism: Drosophila melanogaster
Source: Reactome R-DME-1614517; GO: obsolete sulfide oxidation, using sulfide:quinone oxidoreductase (GO:0070221)

Inferred computationally, by protein orthology, from the curated human pathway; names of forms and residue numbers follow that pathway's proteins.

PMID: 20162368

Parent pathway: Degradation of cysteine and homocysteine

Steps in order:

Step 1: Persulfide sulfur is dioxygenated
Inputs: 2 O2 [mitochondrial matrix] + 2 Sqor {L-cysteine persulfide at 201} [mitochondrial inner membrane] + 2 H2O [mitochondrial matrix]
Outputs: 2 Sqor [mitochondrial inner membrane] + 4 H+ [mitochondrial matrix] + 2 sulfite [mitochondrial matrix]
Enzyme or catalyst: ETHE1:2Zn2+ [mitochondrial matrix], sulfur dioxygenase activity (EC 1.13.11.18)
Where:
  ETHE1:2Zn2+ = complex of ETHE1 (CG30022), 2 Zn2+
PMID: 19136963
Leads to: step 2

Step 2: Sulfite is oxidized to sulfate
Inputs: O2 + sulfite + H2O
Outputs: H2O2 + SO4(2-)
Takes place in: mitochondrial matrix
Enzyme or catalyst: holo-SUOX, sulfite oxidase activity (EC 1.8.3.1)
Where:
  SO4(2-) = sulfate
  holo-SUOX = complex of 2 MoCo (dioxyo), 2 SUOX (shop)
  MoCo (dioxyo) = molybdopterin cofactor
PMID: 17459792, 16475804
Leads to: step 3

Step 3: (S)-malate(in) + sulfate(out) = (S)-malate(out) + sulfate(in)
Inputs: SO4(2-) [mitochondrial matrix] + MAL [cytosol]
Outputs: SO4(2-) [cytosol] + MAL [mitochondrial matrix]
Enzyme or catalyst: Dic1 [mitochondrial inner membrane], dicarboxylic acid transmembrane transporter activity
Where:
  MAL = (S)-malate(2-)
PMID: 10585886, 4441366
Follows, from another pathway: SLC25A10 mediates exchange of malate and phosphate (in Organic anion transport by SLC5/17/25 transporters); (S)-malate(in) + 2-oxoglutarate(out) => (S)-malate(out) + 2-oxoglutarate(in) (in Organic anion transport by SLC5/17/25 transporters)
Leads on, in another pathway, to: SLC25A10 mediates exchange of malate and phosphate (in Organic anion transport by SLC5/17/25 transporters); (S)-malate(in) + 2-oxoglutarate(out) => (S)-malate(out) + 2-oxoglutarate(in) (in Organic anion transport by SLC5/17/25 transporters)

Genes (4): CG30022, Dic1, Sqor, shop